CDP-diacylglycerol biosynthesis in Tateyamaria omphalii

Class: Phospholipid metabolism. Proteins placed by automatic annotation (unreviewed entries).

Sub-pathway: CDP-diacylglycerol from sn-glycerol 3-phosphate
Step 1 of 3: glycerol-3-phosphate 1-O-acyltransferase (EC 2.3.1.15). Genes: BWR18_01120 (A0A1P8MQV6)
  sn-glycerol 3-phosphate + an acyl-CoA = a 1-acyl-sn-glycero-3-phosphate + CoA [RHEA:15325]
Step 3 of 3: phosphatidate cytidylyltransferase (EC 2.7.7.41). Genes: BWR18_06150 (A0A1P8MT94)
  a 1,2-diacyl-sn-glycero-3-phosphate + CTP + H(+) = a CDP-1,2-diacyl-sn-glycerol + diphosphate [RHEA:16229]
